Organism: Kutzneria buriramensis. Proteins placed by automatic annotation (unreviewed entries).

Sub-pathway: D-alanine from L-alanine
Step 1 of 1: alanine racemase (EC 5.1.1.1). Genes: BCF44_101577 (A0A3E0I9Z0)
  L-alanine = D-alanine [RHEA:20249]

Pathway: D-alanine biosynthesis (amino-acid biosynthesis) in Kutzneria buriramensis.
